EMBL GEMs Saccharomonospora paurometabolica YIM 90007: Vitamins and Cofactor Biosynthesis
Organism: Saccharomonospora paurometabolica YIM 90007
7 reactions and 5 genes.
The model file names no subsystems; reactions are grouped by the subsystem or pathway that their identifiers have in BiGG, VMH, KEGG or MetaCyc, so a group may be only a fragment of its pathway.

reaction | equation | compartment | EC | gene rule | PMID
ACPS: Acyl Carrier Protein Synthase | CoA + H2O => 2 H+ + Pantetheine 4'-phosphate + Adenosine 3',5'-bisphosphate | cytosol | 3.6.1.- | WP_007025207.1 | -
HMPK2: Hydroxymethylpyrimidine kinase (CTP) | 4-Amino-5-hydroxymethyl-2-methylpyrimidine + CTP => 4-Amino-2-methyl-5-phosphomethylpyrimidine + CDP + H+ | cytosol | - | WP_007025328.1 | -
HMPK3: Hydroxymethylpyrimidine kinase (UTP) | 4-Amino-5-hydroxymethyl-2-methylpyrimidine + UTP => 4-Amino-2-methyl-5-phosphomethylpyrimidine + H+ + UDP | cytosol | - | WP_007025328.1 | -
HMPK4: Hydroxymethylpyrimidine kinase (GTP) | 4-Amino-5-hydroxymethyl-2-methylpyrimidine + GTP => 4-Amino-2-methyl-5-phosphomethylpyrimidine + GDP + H+ | cytosol | - | WP_007025328.1 | -
MECDPDH4: 2C-methyl-D-erythritol 2,4 cyclodiphosphate dehydratase | 2-C-methyl-D-erythritol 2,4-cyclodiphosphate + H+ + Ferredoxin (reduced form 4:2) => 1-hydroxy-2-methyl-2-(E)-butenyl 4-diphosphate + H2O + Ferredoxin (oxidized form 4:2) | cytosol | - | WP_007024097.1 | -
MTHFR: 5,10-methylenetetrahydrofolate reductase (FADH2) | FADH2 + H+ + 5,10-Methylenetetrahydrofolate => 5-Methyltetrahydrofolate + FAD | cytosol | 1.7.99.5 | WP_007023445.1 | -
PPNCL: Phosphopantothenate-cysteine ligase | D-4'-Phosphopantothenate + CTP + L-Cysteine => N-((R)-4-Phosphopantothenoyl)-L-cysteine + CDP + H+ + Phosphate | cytosol | 6.3.2.5 | WP_007024614.1 | -

Genes: WP_007025207.1, WP_007025328.1, WP_007024097.1, WP_007023445.1, WP_007024614.1